# Tyrosine metabolism - Kaistia sp. 32K
KEGG pathway kai00350
Organism: Kaistia sp. 32K (Prokaryotes > Bacteria > Alphaproteobacteria > Kaistia)
Projected from a reference pathway through KEGG orthologs, so not all of it need apply to this organism.
Class: Metabolism > Amino acid metabolism

Reactions
L-Tyrosine <=> 3-(4-Hydroxyphenyl)pyruvate. L-Tyrosine + 2-Oxoglutarate <=> 3-(4-Hydroxyphenyl)pyruvate + L-Glutamate (R00734, EC 2.6.1.1, 2.6.1.9). Catalysed by aspartate aminotransferase: aatA (K32_31940), K32_38870; histidinol-phosphate aminotransferase: hisC (K32_39640).
3-Fumarylpyruvate => Pyruvate + Fumarate. 3-Fumarylpyruvate + H2O <=> Fumarate + Pyruvate (R01085, EC 3.7.1.20). Catalysed by fumarylpyruvate hydrolase: K32_08270, K32_27930.
2,4-Dihydroxyhept-2-enedioate => Succinate semialdehyde. Succinate semialdehyde + Pyruvate <=> 2,4-Dihydroxyhept-2-enedioate (R01647, EC 4.1.2.52). Catalysed by 4-hydroxy-2-oxoheptanedioate aldolase: K32_29180.
Succinate semialdehyde => Succinate. Succinate semialdehyde + NAD+ + H2O <=> Succinate + NADH + H+ (R00713, EC 1.2.1.16). Catalysed by succinate-semialdehyde dehydrogenase / glutarate-semialdehyde dehydrogenase: K32_08420, davD (K32_18750), gabD_1 (K32_27740), K32_41260, gabD_2 (K32_47430).
Succinate semialdehyde => Succinate. Succinate semialdehyde + NADP+ + H2O <=> Succinate + NADPH + H+ (R00714, EC 1.2.1.16, 1.2.1.79). Catalysed by succinate-semialdehyde dehydrogenase / glutarate-semialdehyde dehydrogenase: K32_08420, davD, gabD_1, K32_41260, gabD_2.
3,4-Dihydroxyphenylethyleneglycol <=> 3,4-Dihydroxymandelaldehyde. 3,4-Dihydroxyphenylethyleneglycol + NAD+ <=> 3,4-Dihydroxymandelaldehyde + NADH + H+ (R04880, EC 1.1.1.1). Catalysed by S-(hydroxymethyl)glutathione dehydrogenase / alcohol dehydrogenase: adhC3 (K32_27220); alcohol dehydrogenase, propanol-preferring: K32_30040.
